Histidine metabolism in Pseudomonas syringae pv syringae B728a
Subsystem of EMBL GEMs Pseudomonas syringae pv syringae B728a, a genome-scale metabolic model of Pseudomonas syringae pv syringae B728a. It holds 16 reactions and 18 genes.
The model file names no subsystems; reactions are grouped by the subsystem or pathway that their identifiers have in BiGG, VMH, KEGG or MetaCyc, so a group may be only a fragment of its pathway.

1. Allantoate amidinohydrolase  reversible, EC 3.5.3.4
   Allantoate + H2O <-> (-)-Ureidoglycolate + Urea  (cytosol)
   Genes: YP_234892.1

2. Phosphoribosylpyrophosphate synthetase, EC 2.7.6.1
   ATP + Alpha-D-Ribose 5-phosphate <-> AMP + H+ + 5-Phospho-alpha-D-ribose 1-diphosphate  (cytosol)
   Genes: YP_234038.1

3. ATP phosphoribosyltransferase, EC 2.4.2.17
   ATP + 5-Phospho-alpha-D-ribose 1-diphosphate -> Diphosphate + 1-(5-Phosphoribosyl)-ATP  (cytosol)
   Genes: YP_237202.1

4. Phosphoribosyl-ATP pyrophosphatase, EC 3.6.1.31
   H2O + 1-(5-Phosphoribosyl)-ATP -> H+ + Diphosphate + 1-(5-Phosphoribosyl)-AMP  (cytosol)
   Genes: YP_233493.1

5. Phosphoribosyl-AMP cyclohydrolase, EC 3.5.4.19
   H2O + 1-(5-Phosphoribosyl)-AMP -> 1-(5-Phosphoribosyl)-5-[(5-phosphoribosylamino)methylideneamino]imidazole-4-carboxamide  (cytosol)
   Genes: YP_233494.1

6. 1-(5-phosphoribosyl)-5-[(5-phosphoribosylamino)methylideneamino)imidazole-4-carboxamide isomerase, EC 5.3.1.16
   1-(5-Phosphoribosyl)-5-[(5-phosphoribosylamino)methylideneamino]imidazole-4-carboxamide <-> 5-[(5-phospho-1-deoxyribulos-1-ylamino)methylideneamino]-1-(5-phosphoribosyl)imidazole-4-carboxamide  (cytosol)
   Genes: YP_237959.1

7. Imidazole-glycerol-3-phosphate synthase, EC 4.1.3.-
   L-Glutamine + 5-[(5-phospho-1-deoxyribulos-1-ylamino)methylideneamino]-1-(5-phosphoribosyl)imidazole-4-carboxamide -> 5-Amino-1-(5-Phospho-D-ribosyl)imidazole-4-carboxamide + D-erythro-1-(Imidazol-4-yl)glycerol 3-phosphate + L-Glutamate + H+  (cytosol)
   Genes: YP_237958.1 and YP_237961.1

8. Imidazoleglycerol-phosphate dehydratase, EC 4.2.1.19
   D-erythro-1-(Imidazol-4-yl)glycerol 3-phosphate -> H2O + 3-(Imidazol-4-yl)-2-oxopropyl phosphate  (cytosol)
   Genes: YP_237962.1

9. Histidinol-phosphate transaminase, EC 2.6.1.9
   L-Glutamate + 3-(Imidazol-4-yl)-2-oxopropyl phosphate -> 2-Oxoglutarate + L-Histidinol phosphate  (cytosol)
   Genes: YP_237200.1

10. Histidinol-phosphatase, EC 3.1.3.15
   H2O + L-Histidinol phosphate -> L-Histidinol + Phosphate  (cytosol)
   Genes: YP_233122.1

11. Histidinol dehydrogenase, EC 1.1.1.23
   H2O + L-Histidinol + 2 Nicotinamide adenine dinucleotide -> 3 H+ + L-Histidine + 2 Nicotinamide adenine dinucleotide - reduced  (cytosol)
   Genes: YP_237201.1

12. Histidase r, EC 4.3.1.3
   L-Histidine -> Ammonium + Urocanate  (cytosol)
   Genes: YP_237897.1 or YP_237898.1

13. Urocanase, EC 4.2.1.49
   H2O + Urocanate -> 4-Imidazolone-5-propanoate  (cytosol)
   Genes: YP_237893.1

14. Imidazolonepropionase, EC 3.5.2.7
   H2O + 4-Imidazolone-5-propanoate -> H+ + N-Formimidoyl-L-glutamate  (cytosol)
   Genes: YP_237900.1

15. FORGLUIH, EC 3.5.3.13
   2 H+ + H2O + N-Formimidoyl-L-glutamate -> Ammonia + N-Formyl-L-glutamate  (cytosol)
   Genes: YP_233477.1

16. N-Formyl-L-glutamate amidohydrolase, EC 3.5.1.68
   H2O + N-Formyl-L-glutamate -> Formate + L-Glutamate + 2 H+  (cytosol)
   Genes: YP_237901.1